beta-Alanine metabolism - Fervidobacterium riparium
KEGG pathway frr00410
Organism: Fervidobacterium riparium (Prokaryotes > Bacteria > Thermotogota > Fervidobacterium)
The steps and any description are KEGG's general ones. This genome's genes are matched to them by orthology.
Class: Metabolism > Metabolism of other amino acids

[Reactions]
  Propanoyl-CoA <=> Propenoyl-CoA. Electron-transferring flavoprotein + Propanoyl-CoA <=> Reduced electron-transferring flavoprotein + Propenoyl-CoA (R04432, EC 1.3.8.1). Catalysed by butyryl-CoA dehydrogenase: IB67_08635.
  beta-Alanine => Pantothenate. ATP + (R)-Pantoate + beta-Alanine <=> AMP + Diphosphate + Pantothenate (R02473, EC 6.3.2.1). Catalysed by pantoate--beta-alanine ligase: IB67_00980.
  L-Aspartate => beta-Alanine. L-Aspartate <=> beta-Alanine + CO2 (R00489, EC 4.1.1.11). Catalysed by aspartate 1-decarboxylase: IB67_02755.
